methylglyoxal degradation III

Organism: Catharanthus roseus
Source: CroseusCyc enzyme list, placed on PMN pathways by enzyme name (computationally predicted pathway/genome database)

Identifier: PWY-5453
Pathway class: Methylglyoxal Detoxification
Linked pathways: methylglyoxal -> L-threonine degradation III (to methylglyoxal)
Evidence in the reference record: experimental

Summary (from the reference record of this pathway):
General Background

Methylglyoxal is produced in small amounts during glycolysis (via glycerone phosphate), fatty acid metabolism (via acetone), and protein metabolism (via aminoacetone). Methylglyoxal is highly toxic, most likely as a result of its interaction with protein side chains (see [PMID 10597025] for a review). There are several pathways for the detoxification of methylglyoxal, based on different enzymes that are able to convert methylglyoxal to less toxic compounds. These enzymes include glyoxalase enzymes, methylglyoxal reductases, aldose reductases, aldehyde reductases and methylglyoxal dehydrogenases.

About This Pathway

There are several pathways for the removal of methylglyoxal. In this pathway, methylglyoxal is reduced to acetol by the action of various enymes possessing L-glyceraldehyde 3-phosphate reductase activity. Most of the enzymes that have been characterized with this activity belong to the family of NADPH-dependent aldo-keto reductases (AKRs). For example, the human aldose reductase (EC 1.1.1.21) and aldehyde reductase (EC 1.1.1.2) are both capable of reducing methylglyoxal to acetol [PMID 1537826]. Other mammalian AKRs that were shown to catalyze this reaction include AKR1, AKR1A, AKR1B1, AKR7, AKR7A2 and AKR7A5 [PMID 16919, 10510318, 12123834, 12604212].

Several Escherichia coli K-12 enzymes homologous to the mammalian AKRs have also been shown to catalyze the same reaction [PMID 9095467]. Overexpression of the aldo-keto reductase AKR14A1, encoded by the yghZ gene, leads to increased resistance to methylglyoxal [PMID 12583903]. In addition, three other genes ( yeaE, dkgA, and dkgB) were shown to encode proteins with similar activities [PMID 16077126]. All four proteins were purified, and shown to catalyze the reaction in vitro, in the presence of NADPH. A similar enzyme has been identified in cyanobacteria [PMID 16804176].

A variation has been found in the Saccharomycete fungus Cyberlindnera mrakii, in which an NADH-dependent methylglyoxal reductase has been documented [Inoue92].

Prolonged incubations of Escherichia coli cell-free extracts with methylglyoxal resulted in conversion of acetol to (S)-propane-1,2-diol [PMID 16077126]. The enzyme proposed to catalyze this reaction is L-1,2-propanediol dehydrogenase / glycerol dehydrogenase [PMID 6183251, 3920199]. A similar conversion has been observed in other microorganisms, such as Thermoanaerobacterium thermosaccharolyticum [Cameron86]. In bacteria (S)-propane-1,2-diol is a dead-end metabolite and exits the cell rapidly [PMID 2644239].

The same reaction has also been observed in mammalian systems, where it is catalyzed by aldose reductase [PMID 1537826]. In mammals (S)-propane-1,2-diol is metabolized in the liver to L-lactate [PMID 1537826].

Reactions in order:
1. H+ + methylglyoxal + NADPH => hydroxyacetone + NADP+ (EC 1.1.1.21; RXN0-4281)
   enzyme: methylglyoxal reductase, encoded by CRO_115651, CRO_138948, CRO_135894, CRO_119051, CRO_100879, CRO_100881, CRO_100886, CRO_110639, CRO_119797, CRO_117837
2. hydroxyacetone + NADH + H+ <=> (S)-propane-1,2-diol + NAD+ (RXN-8632)
   no enzyme is linked to this step in the database

Genes (10): CRO_115651, CRO_138948, CRO_135894, CRO_119051, CRO_100879, CRO_100881, CRO_100886, CRO_110639, CRO_119797, CRO_117837
